A KEGG organism pathway
Organism: Sorghum bicolor (sorghum) (Eukaryotes > Plants > Monocots > Grass family)
Genes are placed on KEGG's reference pathway by orthology. The organism may not use every step.

## Reaction sequence 1
1. Acetyl-CoA + Oxaloacetate <=> Citrate. Citrate + CoA <=> Acetyl-CoA + H2O + Oxaloacetate (R00351, EC 2.3.3.1). Catalysed by citrate synthase: 8071625, 8073811.
2. Citrate <=> Isocitrate. Citrate <=> cis-Aconitate + H2O (R01325, EC 4.2.1.3). Catalysed by aconitate hydratase: 8057404, 8064309, 8080745, 8085012. Then: Isocitrate <=> cis-Aconitate + H2O (R01900, EC 4.2.1.3). Catalysed by aconitate hydratase: 8057404, 8064309, 8080745, 8085012. Alternatively: Citrate <=> Isocitrate (R01324, EC 4.2.1.3). Catalysed by aconitate hydratase: 8057404, 8064309, 8080745, 8085012.
3. Isocitrate => 2-Oxoglutarate. Isocitrate + NADP+ <=> Oxalosuccinate + NADPH + H+ (R01899, EC 1.1.1.42). Catalysed by isocitrate dehydrogenase: 110430300, 110433864, 8075909. Then: Oxalosuccinate <=> 2-Oxoglutarate + CO2 (R00268, EC 1.1.1.42). Catalysed by isocitrate dehydrogenase: 110430300, 110433864, 8075909. Alternatively: Isocitrate + NADP+ <=> 2-Oxoglutarate + CO2 + NADPH + H+ (R00267, EC 1.1.1.42). Catalysed by isocitrate dehydrogenase: 110430300, 110433864, 8075909. Alternatively: Isocitrate + NAD+ <=> 2-Oxoglutarate + CO2 + NADH + H+ (R00709, EC 1.1.1.41). Catalysed by isocitrate dehydrogenase (NAD+): 110436564, 8056475, 8074533.
4. 2-Oxoglutarate + Enzyme N6-(lipoyl)lysine => [Dihydrolipoyllysine-residue succinyltransferase] S-succinyldihydrolipoyllysine. 2-Oxoglutarate + Thiamin diphosphate <=> 3-Carboxy-1-hydroxypropyl-ThPP + CO2 (R00621, EC 1.2.4.2). Catalysed by 2-oxoglutarate dehydrogenase E1 component: 8070830, 8070970. Then: 3-Carboxy-1-hydroxypropyl-ThPP + Enzyme N6-(lipoyl)lysine <=> [Dihydrolipoyllysine-residue succinyltransferase] S-succinyldihydrolipoyllysine + Thiamin diphosphate (R03316, EC 1.2.4.2). Catalysed by 2-oxoglutarate dehydrogenase E1 component: 8070830, 8070970. Alternatively: 2-Oxoglutarate + Enzyme N6-(lipoyl)lysine <=> [Dihydrolipoyllysine-residue succinyltransferase] S-succinyldihydrolipoyllysine + CO2 (R01700, EC 1.2.4.2). Catalysed by 2-oxoglutarate dehydrogenase E1 component: 8070830, 8070970.
5. [Dihydrolipoyllysine-residue succinyltransferase] S-succinyldihydrolipoyllysine <=> Succinyl-CoA + Enzyme N6-(dihydrolipoyl)lysine. Succinyl-CoA + Enzyme N6-(dihydrolipoyl)lysine <=> CoA + [Dihydrolipoyllysine-residue succinyltransferase] S-succinyldihydrolipoyllysine (R02570, EC 2.3.1.61). Catalysed by 2-oxoglutarate dehydrogenase E2 component (dihydrolipoamide succinyltransferase): 110437027.
6. Enzyme N6-(dihydrolipoyl)lysine <=> Enzyme N6-(lipoyl)lysine. Enzyme N6-(dihydrolipoyl)lysine + NAD+ <=> Enzyme N6-(lipoyl)lysine + NADH + H+ (R07618, EC 1.8.1.4). Catalysed by dihydrolipoyl dehydrogenase: 110433993, 8071187, 8071199, 8086307.
7. Succinyl-CoA <=> Succinate. GTP + Succinate + CoA <=> GDP + Orthophosphate + Succinyl-CoA (R00432, EC 6.2.1.4). Catalysed by succinyl-CoA synthetase alpha subunit: 8066942; succinyl-CoA synthetase beta subunit: 8066155. Alternatively: ITP + Succinate + CoA <=> IDP + Orthophosphate + Succinyl-CoA (R00727, EC 6.2.1.4). Catalysed by succinyl-CoA synthetase alpha subunit: 8066942; succinyl-CoA synthetase beta subunit: 8066155.
8. Succinate <=> Fumarate. Quinone + Succinate <=> Hydroquinone + Fumarate (R02164, EC 1.3.5.1). Catalysed by succinate dehydrogenase (ubiquinone) flavoprotein subunit: 110432855, 8083945; succinate dehydrogenase (ubiquinone) iron-sulfur subunit: 110437047, 8065374; succinate dehydrogenase (ubiquinone) cytochrome b560 subunit: 8080288; succinate dehydrogenase (ubiquinone) subunit 4: 8062283, 8077918.
9. Fumarate <=> (S)-Malate. (S)-Malate <=> Fumarate + H2O (R01082, EC 4.2.1.2). Catalysed by fumarate hydratase, class II: 110431614.
10. (S)-Malate <=> Oxaloacetate. (S)-Malate + NAD+ <=> Oxaloacetate + NADH + H+ (R00342, EC 1.1.1.37). Catalysed by malate dehydrogenase: 8055966, 8070482; malate dehydrogenase: 110430391, 110436944, 8054957, 8065238, 8079364, 8083786.

## Reaction sequence 2
1. Pyruvate + Thiamin diphosphate => 2-(alpha-Hydroxyethyl)thiamine diphosphate. Pyruvate + Thiamin diphosphate <=> 2-(alpha-Hydroxyethyl)thiamine diphosphate + CO2 (R00014, EC 1.2.4.1). Catalysed by pyruvate dehydrogenase E1 component subunit alpha: 8065712, 8065978, 8075734; pyruvate dehydrogenase E1 component subunit beta: 110437034, 8058978, 8062209, 8084420.
2. 2-(alpha-Hydroxyethyl)thiamine diphosphate + Enzyme N6-(lipoyl)lysine <=> [Dihydrolipoyllysine-residue acetyltransferase] S-acetyldihydrolipoyllysine + Thiamin diphosphate (R03270, EC 1.2.4.1). Catalysed by pyruvate dehydrogenase E1 component subunit alpha: 8065712, 8065978, 8075734; pyruvate dehydrogenase E1 component subunit beta: 110437034, 8058978, 8062209, 8084420.
3. [Dihydrolipoyllysine-residue acetyltransferase] S-acetyldihydrolipoyllysine <=> Acetyl-CoA + Enzyme N6-(dihydrolipoyl)lysine. Acetyl-CoA + Enzyme N6-(dihydrolipoyl)lysine <=> CoA + [Dihydrolipoyllysine-residue acetyltransferase] S-acetyldihydrolipoyllysine (R02569, EC 2.3.1.12). Catalysed by pyruvate dehydrogenase E2 component (dihydrolipoyllysine-residue acetyltransferase): 110431721, 8054103, 8055804, 8075401, 8085529.
- Alternative to steps 1-3: Pyruvate => Acetyl-CoA. Pyruvate + CoA + NAD+ <=> Acetyl-CoA + CO2 + NADH + H+ (R00209, EC 1.2.1.104). Catalysed by pyruvate dehydrogenase E1 component subunit alpha: 8065712, 8065978, 8075734; pyruvate dehydrogenase E1 component subunit beta: 110437034, 8058978, 8062209, 8084420; dihydrolipoyl dehydrogenase: 110433993, 8071187, 8071199, 8086307; pyruvate dehydrogenase E2 component (dihydrolipoyllysine-residue acetyltransferase): 110431721, 8054103, 8055804, 8075401, 8085529.
4. Enzyme N6-(dihydrolipoyl)lysine <=> Enzyme N6-(lipoyl)lysine. Reaction R07618 (110433993, 8071187, 8071199, 8086307), as in step 6 of reaction sequence 1.

## Further reactions
- Acetyl-CoA + Oxaloacetate <=> Citrate. ATP + Citrate + CoA <=> ADP + Orthophosphate + Acetyl-CoA + Oxaloacetate (R00352, EC 2.3.3.8). Catalysed by ATP citrate (pro-S)-lyase: 110433903, 8068084, 8086010.
- Oxaloacetate => Phosphoenolpyruvate. ATP + Oxaloacetate <=> ADP + Phosphoenolpyruvate + CO2 (R00341, EC 4.1.1.49). Catalysed by phosphoenolpyruvate carboxykinase (ATP): 110433065.

The pathway described above: Citrate cycle (TCA cycle) - Sorghum bicolor (sorghum)
KEGG pathway sbi00020
Class: Metabolism > Carbohydrate metabolism

## Modules complete in this genome
- Citrate cycle, first carbon oxidation, oxaloacetate => 2-oxoglutarate (M00010)
- Citrate cycle, second carbon oxidation, 2-oxoglutarate => oxaloacetate (M00011)
- Gluconeogenesis, oxaloacetate => fructose-6P (M00003)
- Citrate cycle (TCA cycle, Krebs cycle) (M00009)
- Pyruvate oxidation, pyruvate => acetyl-CoA (M00307)
